One subsystem of SRR22360838_bin.6 (ParkinsonLab/Chicken_microbiome), a genome-scale metabolic model of Candidatus Ureaplasma intestinipullorum: 24 reactions and 1 gene.
The model file names no subsystems; reactions are grouped by the subsystem or pathway that their identifiers have in BiGG, VMH, KEGG or MetaCyc, so a group may be only a fragment of its pathway.

1. 2,5-dioxopentanoate:NADP+ 5-oxidoreductase, EC 1.2.1.3, 1.1.1.70
   H2O + NADP + 2,5-Dioxopentanoate ⇌ 2 H+ + NADPH + 2-Oxoglutarate  (cytosol)
   Genes: k141_19976_1827_460
   KEGG R00264; MetaNetX MNXR106443

2. Acetaldehyde:NAD+ oxidoreductase, EC 1.2.1.5
   H2O + NAD + Acetaldehyde → 2 H+ + NADH + Acetate  (cytosol)
   Genes: k141_19976_1827_460
   KEGG R00710; MetaNetX MNXR95749

3. 3-aminopropanal:NAD+ oxidoreductase, EC 1.2.1.5
   2 H+ + NADH + beta-Alanine ⇌ H2O + NAD + 3-Aminopropanal  (cytosol)
   Genes: k141_19976_1827_460
   KEGG R00904; MetaNetX MNXR95748

4. D-Glyceraldehyde:NAD+ oxidoreductase, EC 1.2.1.3, 1.1.1.70
   H2O + NAD + D-Glyceraldehyde → 2 H+ + NADH + Glycerate  (cytosol)
   Genes: k141_19976_1827_460
   KEGG R01752; MetaNetX MNXR100310

5. 4-Aminobutyraldehyde:NAD+ oxidoreductase, EC 1.2.1.3, 1.1.1.70
   H2O + NADP + 4-Aminobutanal → 2 H+ + NADPH + GABA  (cytosol)
   Genes: k141_19976_1827_460
   KEGG R01986; MetaNetX MNXR94991

6. 4-aminobutanal:NAD+ 1-oxidoreductase, EC 1.2.1.3, 1.1.1.70
   H2O + NAD + 4-Aminobutanal → 2 H+ + NADH + GABA  (cytosol)
   Genes: k141_19976_1827_460
   KEGG R02549; MetaNetX MNXR95191

7. Indole-3-acetaldehyde:NAD+ oxidoreductase, EC 1.2.1.3, 1.1.1.70
   H2O + NAD + Indoleacetaldehyde ⇌ 2 H+ + NADH + Indoleacetate  (cytosol)
   Genes: k141_19976_1827_460
   KEGG R02678; MetaNetX MNXR95744

8. 2-Propyn-1-al:NAD+ oxidoreductase, EC 1.2.1.3, 1.1.1.70
   H2O + NAD + 2-Propyn-1-al ⇌ 2 H+ + NADH + Propynoate  (cytosol)
   Genes: k141_19976_1827_460
   KEGG R02940; MetaNetX MNXR107839

9. D-Glucuronolactone:NAD+ oxidoreductase, EC 1.2.1.3, 1.1.1.70
   2 H2O + NAD + Glucurone → 3 H+ + NADH + D-Glucarate  (cytosol)
   Genes: k141_19976_1827_460
   KEGG R02957; MetaNetX MNXR95753

10. 4-Trimethylammoniobutanal:NAD+ 1-oxidoreductase, EC 1.2.1.3, 1.1.1.70
   H2O + NAD + 4-Trimethylammoniobutanal ⇌ 2 H+ + NADH + gamma-butyrobetaine  (cytosol)
   Genes: k141_19976_1827_460
   KEGG R03283; MetaNetX MNXR108074

11. 3,4-Dihydroxyphenylacetaldehyde:NAD+ oxidoreductase, EC 1.2.1.5
   H2O + NAD + Protocatechuatealdehyde ⇌ 2 H+ + NADH + Homoprotocatechuate  (cytosol)
   Genes: k141_19976_1827_460
   KEGG R03300; MetaNetX MNXR94831

12. (S)-Methylmalonate semialdehyde:NAD+ oxidoreductase, EC 1.2.1.3, 1.1.1.70
   H2O + NAD + 3-Oxo-2-methylpropanoate ⇌ 2 H+ + NADH + Methylmalonate  (cytosol)
   Genes: k141_19976_1827_460

13. Imidazole acetaldehyde:NAD+ oxidoreductase, EC 1.2.1.3, 1.1.1.70
   H2O + NAD + Imidazole acetaldehyde ⇌ 2 H+ + NADH + 4-Imidazoleacetate  (cytosol)
   Genes: k141_19976_1827_460
   KEGG R04065; MetaNetX MNXR95745

14. 3alpha,7alpha-Dihydroxy-5beta-cholestan-26-al:NAD+ oxidoreductase, EC 1.2.1.3, 1.1.1.70
   H2O + NAD + 3alpha,7alpha-Dihydroxy-5beta-cholestan-26-al ⇌ 2 H+ + NADH + 3alpha,7alpha-Dihydroxy-5beta-cholestanate  (cytosol)
   Genes: k141_19976_1827_460
   KEGG R04506; MetaNetX MNXR108934

15. 3,4-Dihydroxymandelaldehyde:NAD+ oxidoreductase, EC 1.2.1.5
   H2O + NAD + 3,4-Dihydroxymandelaldehyde ⇌ 2 H+ + NADH + Dihydroxymandelic acid  (cytosol)
   Genes: k141_19976_1827_460
   KEGG R04882; MetaNetX MNXR109188

16. 3-Methoxy-4-hydroxyphenylglycolaldehyde:NAD+ oxidoreductase, EC 1.2.1.5
   H2O + NAD + 3-Methoxy-4-hydroxyphenylglycolaldehyde ⇌ 2 H+ + NADH + Vanillylmandelic acid  (cytosol)
   Genes: k141_19976_1827_460
   KEGG R04891; MetaNetX MNXR109196

17. 5-Hydroxyindoleacetaldehyde:NAD+ oxidoreductase, EC 1.2.1.3, 1.1.1.70
   H2O + NAD + 5-Hydroxyindoleacetaldehyde ⇌ 2 H+ + NADH + 5-Hydroxyindoleacetate  (cytosol)
   Genes: k141_19976_1827_460
   KEGG R04903; MetaNetX MNXR109205

18. N4-Acetylaminobutanal:NAD+ oxidoreductase, EC 1.2.1.3, 1.1.1.70
   H2O + NAD + N4-Acetylaminobutanal ⇌ 2 H+ + NADH + 4-Acetamidobutanoate  (cytosol)
   Genes: k141_19976_1827_460
   KEGG R05050; MetaNetX MNXR101805

19. Chloroacetaldehyde:NAD+ oxidoreductase, EC 1.2.1.3, 1.1.1.70
   H2O + NAD + 2-Chloroethanal ⇌ 2 H+ + NADH + Chloroacetic acid  (cytosol)
   Genes: k141_19976_1827_460
   KEGG R05286; MetaNetX MNXR109457

20. Aldehyde:NAD+ oxidoreductase, EC 1.2.1.3, 1.1.1.70
   H2O + NAD + Perillaldehyde ⇌ 2 H+ + NADH + Perillic acid  (cytosol)
   Genes: k141_19976_1827_460
   KEGG R06366; MetaNetX MNXR110183

21. 1-octanal dehydrogenase (NAD+), EC 1.2.1.3, 1.1.1.70
   H2O + NAD + octanal ⇌ 2 H+ + NADH + octanoate  (cytosol)
   Genes: k141_19976_1827_460
   MetaNetX MNXR95760

22. fatty aldehyde dehydrogenase, EC 1.2.1.3, 1.1.1.70
   H2O + NAD + 1-Octanal ⇌ 2 H+ + NADH + octanoate  (cytosol)
   Genes: k141_19976_1827_460

23. 3-Butyn-1-al:NAD+ oxidoreductase, EC 1.2.1.3, 1.1.1.70
   H2O + NAD + 3-Butyn-1-al ⇌ 2 H+ + NADH + 3-Butynoate  (cytosol)
   Genes: k141_19976_1827_460

24. ALDEHYDE DEHYDROGENASE, EC 1.2.1.3, 1.1.1.70
   H2O + NAD + 2-Oxopropanal → 2 H+ + NADH + Pyruvate  (cytosol)
   Genes: k141_19976_1827_460

Subsystem: limonene degradation IV (anaerobic)